# Glutathione metabolism - Nautilia profundicola
KEGG pathway nam00480
Organism: Nautilia profundicola (Prokaryotes > Bacteria > Campylobacterota > Nautilia)
Derived from the reference map by orthology, which does not show that the pathway is active here.
Class: Metabolism > Metabolism of other amino acids

Reactions:
5-Oxoproline => L-Glutamate. ATP + 5-Oxoproline + 2 H2O <=> ADP + Orthophosphate + L-Glutamate (R00251, EC 3.5.2.9). Catalysed by 5-oxoprolinase (ATP-hydrolysing) subunit A: NAMH_0122; 5-oxoprolinase (ATP-hydrolysing) subunit C: NAMH_0125.
Cys-Gly => Glycine + L-Cysteine. Cys-Gly + H2O <=> L-Cysteine + Glycine (R00899, EC 3.4.11.1, 3.4.13.-). Catalysed by leucyl aminopeptidase: NAMH_0919; dipeptidase D: NAMH_0507.
R-S-Cysteinylglycine => S-Substituted L-cysteine + Glycine. R-S-Cysteinylglycine + H2O <=> S-Substituted L-cysteine + Glycine (R04951, EC 3.4.11.1, 3.4.13.-). Catalysed by leucyl aminopeptidase: NAMH_0919; dipeptidase D: NAMH_0507.
NADP+ => NADPH. Isocitrate + NADP+ <=> 2-Oxoglutarate + CO2 + NADPH + H+ (R00267, EC 1.1.1.42). Catalysed by isocitrate dehydrogenase: NAMH_1235.
Putrescine => Spermidine. S-Adenosylmethioninamine + Putrescine <=> 5'-Methylthioadenosine + Spermidine (R01920, EC 2.5.1.16). Catalysed by spermidine synthase: NAMH_0034.
Cadaverine => Aminopropylcadaverine. S-Adenosylmethioninamine + Cadaverine <=> 5'-Methylthioadenosine + Aminopropylcadaverine (R08359, EC 2.5.1.16). Catalysed by spermidine synthase: NAMH_0034.
